Acetoin degradation in Aeribacillus pallidus

Class: Ketone degradation. Proteins placed by automatic annotation (unreviewed entries).

Other members. Genes: AZI98_05820 (A0A165YHL0)
